NADH dehydrogenase in Candidatus Evansia muelleri

Genome GCA_000953435.1 (Gammaproteobacteria); 14 of 15 orthologous groups present.

- NuoB, NADH:ubiquinone oxidoreductase 20 kD subunit (chain B) or related Fe-S oxidoreductase (COG0377; EC 7.1.1.2): CEM_261 (CDZ16519.1, 204 aa)
- NuoD, NADH:ubiquinone oxidoreductase 49 kD subunit (chain D) (COG0649; EC 7.1.1.2): CEM_262 (CDZ16520.1, 578 aa)
- NuoK, NADH:ubiquinone oxidoreductase subunit 11 or 4L (chain K) (COG0713; EC 7.1.1.2): CEM_269 (CDZ16527.1, 102 aa)
- NuoA, NADH:ubiquinone oxidoreductase subunit 3 (chain A) (COG0838; EC 7.1.1.2): CEM_260 (CDZ16518.1, 124 aa)
- NuoJ, NADH:ubiquinone oxidoreductase subunit 6 (chain J) (COG0839; EC 7.1.1.2): CEM_268 (CDZ16526.1, 160 aa)
- NuoC, NADH:ubiquinone oxidoreductase 27 kD subunit (chain C) (COG0852; EC 7.1.1.2): CEM_262 (CDZ16520.1, 578 aa)
- NuoH, NADH:ubiquinone oxidoreductase subunit 1 (chain H) (COG1005; EC 7.1.1.2): CEM_266 (CDZ16524.1, 319 aa)
- NuoN, NADH:ubiquinone oxidoreductase subunit 2 (chain N) (COG1007; EC 7.1.1.2): CEM_272 (CDZ16530.1, 489 aa)
- NuoM, NADH:ubiquinone oxidoreductase subunit 4 (chain M) (COG1008; EC 7.1.1.2): CEM_271 (CDZ16529.1, 497 aa)
- NuoL, Membrane H+-translocase/NADH:ubiquinone oxidoreductase subunit 5 (chain L)/Multisubunit Na+/H+ antiporter, MnhA subunit (COG1009; EC 7.1.1.2): CEM_270 (CDZ16528.1, 616 aa)
- NuoG, NADH dehydrogenase/NADH:ubiquinone oxidoreductase 75 kD subunit (chain G) (COG1034; EC 7.1.1.2): CEM_265 (CDZ16523.1, 912 aa)
- NuoI, Formate hydrogenlyase subunit 6/NADH:ubiquinone oxidoreductase 23 kD subunit (chain I) (COG1143; EC 7.1.1.2): CEM_267 (CDZ16525.1, 179 aa)
- NuoF, NADH:ubiquinone oxidoreductase, NADH-binding 51 kD subunit (chain F) (COG1894; EC 7.1.1.2): CEM_264 (CDZ16522.1, 442 aa)
- NuoE, NADH:ubiquinone oxidoreductase 24 kD subunit (chain E) (COG1905; EC 7.1.1.2): CEM_263 (CDZ16521.1, 163 aa)
Not found in this genome: NDUFA12 (COG3761)
